Tetrahydrofolate interconversion in Caldicoprobacter faecalis

Class: One-carbon metabolism. Proteins placed by automatic annotation (unreviewed entries).

Member: glycine hydroxymethyltransferase (EC 2.1.2.1). Genes: glyA (SAMN05444406_11169, A0A1I5VKW3)
  (6R)-5,10-methylene-5,6,7,8-tetrahydrofolate + glycine + H2O = (6S)-5,6,7,8-tetrahydrofolate + L-serine [RHEA:15481]
Member: formate--tetrahydrofolate ligase (EC 6.3.4.3). Genes: fhs (SAMN05444406_11024, A0A1I5V6Z5)
  (6S)-5,6,7,8-tetrahydrofolate + formate + ATP = (6R)-10-formyltetrahydrofolate + ADP + phosphate [RHEA:20221]
Member: methenyltetrahydrofolate cyclohydrolase (EC 3.5.4.9); methylenetetrahydrofolate dehydrogenase (NADP(+)) (EC 1.5.1.5). Genes: folD (SAMN05444406_10672, A0A1I5U9N6)
  (6R)-5,10-methenyltetrahydrofolate + H2O = (6R)-10-formyltetrahydrofolate + H(+) [RHEA:23700]
  (6R)-5,10-methylene-5,6,7,8-tetrahydrofolate + NADP(+) = (6R)-5,10-methenyltetrahydrofolate + NADPH [RHEA:22812]
Other members. Genes: SAMN05444406_10841 (A0A1I5USH7)
